UMP biosynthesis via de novo pathway in Erpornis zantholeuca

Class: Pyrimidine metabolism. Proteins placed by automatic annotation (unreviewed entries).

Sub-pathway: orotate from (S)-dihydroorotate (quinone route)
Step 1 of 1: dihydroorotate dehydrogenase (quinone) (EC 1.3.5.2). Genes: Dhodh (ERPZAN_R07788, A0A7L2XP85)
  (S)-dihydroorotate + a quinone = orotate + a quinol [RHEA:30187]

Sub-pathway: UMP from orotate
Step 2 of 2: orotidine-5'-phosphate decarboxylase (EC 4.1.1.23); orotate phosphoribosyltransferase (EC 2.4.2.10). Genes: Umps (ERPZAN_R03766, A0A7L2XDM4)
  orotidine 5'-phosphate + H(+) = UMP + CO2 [RHEA:11596]
  orotidine 5'-phosphate + diphosphate = orotate + 5-phospho-alpha-D-ribose 1-diphosphate [RHEA:10380]
